Organism: Carica papaya
Source: MapMan bin assignment (PLAZA 5.0)

Genes assigned to this bin (1):
- Cpa.g.sc8.5

MapMan bin: Photosynthesis > photophosphorylation > photosystem I > LHC-I complex > component LHCa3
Identifier: 1.1.4.1.3
Parent bin: Photosynthesis > photophosphorylation > photosystem I > LHC-I complex
